Basal transcription factors - Thermofilum pendens
KEGG pathway tpe03022
Organism: Thermofilum pendens (Prokaryotes > Archaea > Thermoproteota > Thermofilum)
Derived from the reference map by orthology, which does not show that the pathway is active here.
Class: Genetic Information Processing > Transcription

Genes:
Tpen_0374: Transcription initiation factor IIB (TFIIB) [K03124]
Tpen_0690: Transcription initiation factor IIB (TFIIB) [K03124]
Tpen_0293: TATA binding protein of transcription factor TFIID [K03120]
Tpen_0710: Transcription factor IIE (TFIIE), alpha subunit [K03136]
Tpen_1812: DEAD_2 domain protein [K10844; EC 5.6.2.3]
Tpen_0478: DEAD_2 domain protein [K10844; EC 5.6.2.3]
